Sec pathway in Phytohabitans flavus NBRC 107702

Genome GCF_011764545.1 (Actinomycetota); 5 of 9 orthologous groups present.

- SecA, Preprotein translocase subunit SecA (COG0653): Pflav_RS17370 (WP_173037098.1, 762 aa), Pflav_RS29130 (WP_173039783.1, 958 aa)
- SecE, Preprotein translocase subunit SecE (COG0690): Pflav_RS36630 (WP_173041232.1, 132 aa)
- SecG, Protein translocase subunit SecG (COG1314): Pflav_RS23480 (WP_173038233.1, 84 aa)
- Srp, Signal recognition particle GTPase Srp/Ffh (COG0541): Pflav_RS40575 (WP_173041819.1, 521 aa)
- YidC, Membrane protein insertase Oxa1/YidC/SpoIIIJ (COG0706): Pflav_RS33110 (WP_173040697.1, 339 aa)
Not found in this genome: SecB (COG1952), SecY (COG0201), FtsY (COG0552), Oxa1 (COG1422)
